One subsystem of EMBL GEMs Bifidobacterium cuniculi LMG 10738, a genome-scale metabolic model of Bifidobacterium cuniculi LMG 10738: 12 reactions and 15 genes.
The model file names no subsystems; reactions are grouped by the subsystem or pathway that their identifiers have in BiGG, VMH, KEGG or MetaCyc, so a group may be only a fragment of its pathway.

- L-Aspartate + ATP ⇌ 4-Phospho-L-aspartate + ADP in the cytosol. Aspartate kinase (EC 2.7.2.4), encoded by WP_033516761.1 or WP_081895512.1.
- L-Aspartate 4-semialdehyde + NADP+ + Phosphate ⇌ 4-Phospho-L-aspartate + H+ + NADPH in the cytosol. Aspartate-semialdehyde dehydrogenase (EC 1.2.1.11), encoded by WP_033516762.1.
- L-Homoserine + NADP+ ⇌ L-Aspartate 4-semialdehyde + H+ + NADPH in the cytosol. Homoserine dehydrogenase (NADPH) (EC 1.1.1.3), encoded by WP_033517055.1.
- L-Aspartate 4-semialdehyde + Pyruvate → 2,3-Dihydrodipicolinate + H+ + 2 H2O in the cytosol. Dihydrodipicolinate synthase, encoded by WP_033515178.1 or WP_033517282.1.
- 2,3-Dihydrodipicolinate + H+ + NADPH → NADP+ + 2,3,4,5-Tetrahydrodipicolinate in the cytosol. Dihydrodipicolinate reductase (NADPH) (EC 1.3.1.26), encoded by WP_033517280.1.
- H2O + Succinyl-CoA + 2,3,4,5-Tetrahydrodipicolinate → CoA + N-Succinyl-2-L-amino-6-oxoheptanedioate in the cytosol. Tetrahydrodipicolinate succinylase (EC 2.3.1.117), encoded by WP_033518062.1.
- 2-Oxoglutarate + N-Succinyl-LL-2,6-diaminoheptanedioate ⇌ L-Glutamate + N-Succinyl-2-L-amino-6-oxoheptanedioate in the cytosol. Succinyldiaminopimelate transaminase (EC 2.6.1.17), encoded by WP_033514995.1 or WP_051920672.1.
- ATP + L-Homoserine → ADP + H+ + O-Phospho-L-homoserine in the cytosol. Homoserine kinase (EC 2.7.1.39), encoded by WP_033517057.1.
- H2O + O-Phospho-L-homoserine → Phosphate + L-Threonine in the cytosol. Threonine synthase (EC 4.2.3.1), encoded by WP_033516629.1.
- H2O + N-Succinyl-LL-2,6-diaminoheptanedioate → LL-2,6-Diaminoheptanedioate + Succinate in the cytosol. Succinyl-diaminopimelate desuccinylase (EC 3.5.1.18), encoded by WP_033516255.1.
- LL-2,6-Diaminoheptanedioate ⇌ Meso-2,6-Diaminoheptanedioate in the cytosol. Diaminopimelate epimerase (EC 5.1.1.7), encoded by WP_033516836.1.
- Meso-2,6-Diaminoheptanedioate + H+ → CO2 + L-Lysine in the cytosol. Diaminopimelate decarboxylase (EC 4.1.1.20), encoded by WP_033517053.1.

Subsystem: Threonine and Lysine Metabolism